One subsystem of Gut microbiome atlas model msp_1128, a genome-scale metabolic model of unclassified Agathobaculum (metagenomic species pangenome msp_1128): 8 reactions.
The model file names no subsystems; reactions are grouped by the subsystem or pathway that their identifiers have in BiGG, VMH, KEGG or MetaCyc, so a group may be only a fragment of its pathway.

1. (S)-Malate:NADP+ oxidoreductase(oxaloacetate-decarboxylating), EC 1.1.1.38, 1.1.1.39, 1.1.1.40, 4.1.1.3
   NAD + L-Malate <-> NADH + CO2 + Pyruvate  (cytosol)

2. Acetyl-CoA:formate C-acetyltransferase, EC 2.3.1.54
   CoA + Pyruvate -> Acetyl-CoA + Formate  (cytosol)

3. (S)-Malate:NADP+ oxidoreductase(oxaloacetate-decarboxylating), EC 1.1.1.38, 1.1.1.39, 1.1.1.40, 4.1.1.3
   NADP + L-Malate <-> NADPH + CO2 + Pyruvate  (cytosol)

4. Oxaloacetate carboxy-lyase, EC 4.1.1.3
   Oxaloacetate + H+ -> CO2 + Pyruvate  (cytosol)

5. S-(2-Hydroxyacyl)glutathione hydrolase, EC 3.1.2.6
   H2O + (R)-S-Lactoylglutathione -> GSH + H+ + D-Lactate  (cytosol)

6. NTP:pyruvate O2-phosphotransferase, EC 2.7.1.40
   Phosphoenolpyruvate + NDP -> Pyruvate + NTP  (cytosol)

7. (R)-S-Lactoylglutathione methylglyoxal-lyase (isomerizing), EC 4.4.1.5
   (R)-S-Lactoylglutathione -> GSH + 2-Oxopropanal  (cytosol)

8. (R)-Lactaldehyde:NAD+ oxidoreductase, EC 1.1.1.78, 1.1.1.79, 1.1.1.21
   NADH + H+ + 2-Oxopropanal -> NAD + D-Lactaldehyde  (cytosol)

Subsystem: Pyruvate metabolism